Organism: Methylotenera versatilis 301. Proteins placed by automatic annotation (unreviewed entries).

Sub-pathway: 5-phospho-alpha-D-ribose 1-diphosphate from D-ribose 5-phosphate (route I)
Step 1 of 1: ribose-phosphate diphosphokinase (EC 2.7.6.1). Genes: prs (M301_2110, D7DKN3)
  D-ribose 5-phosphate + ATP = 5-phospho-alpha-D-ribose 1-diphosphate + AMP + H(+) [RHEA:15609]

Pathway: 5-phospho-alpha-D-ribose 1-diphosphate biosynthesis (metabolic intermediate biosynthesis) in Methylotenera versatilis 301.
